L-lysine degradation via saccharopine pathway in Rhodocytophaga rosea

Class: Amino-acid degradation. Proteins placed by automatic annotation (unreviewed entries).

Sub-pathway: glutaryl-CoA from L-lysine
Step 6 of 6: dihydrolipoyllysine-residue succinyltransferase (EC 2.3.1.61). Genes: odhB (GXP67_17935, A0A6C0GK31)
  N(6)-[(R)-dihydrolipoyl]-L-lysyl-[protein] + succinyl-CoA = N(6)-[(R)-S(8)-succinyldihydrolipoyl]-L-lysyl-[protein] + CoA [RHEA:15213]
